Cell cycle organisation > mitosis and meiosis > meiotic recombination > meiotic crossover > FANCM-MHF DNA remodeling complex > component MHF1
Dioscorea dumetorum, MapMan bin assignment (PLAZA 5.0)

Identifier: 13.3.5.5.4.2
Parent bin: Cell cycle organisation > mitosis and meiosis > meiotic recombination > meiotic crossover > FANCM-MHF DNA remodeling complex

Genes assigned to this bin (1):
- DDU049G0175
